Pathway: Starch and sucrose metabolism - Providencia alcalifaciens
KEGG pathway pala00500
Organism: Providencia alcalifaciens (Prokaryotes > Bacteria > Enterobacteria > Providencia)
The steps and any description are KEGG's general ones. This genome's genes are matched to them by orthology.
Class: Metabolism > Carbohydrate metabolism

[Glycogen biosynthesis, glucose-1P => glycogen/starch (module M00854, complete in this genome)]
1. D-Glucose 1-phosphate => UDP-glucose. UTP + D-Glucose 1-phosphate <=> Diphosphate + UDP-glucose (R00289, EC 2.7.7.9). Catalysed by UTP--glucose-1-phosphate uridylyltransferase: galU (CO695_14140).
2. UDP-glucose => Amylose. Reaction R00292. No gene is listed for this step.
3. From the substrate of step 1: D-Glucose 1-phosphate => ADP-glucose. ATP + D-Glucose 1-phosphate <=> Diphosphate + ADP-glucose (R00948, EC 2.7.7.27). Catalysed by glucose-1-phosphate adenylyltransferase: glgC (CO695_06680).
4. ADP-glucose => Amylose. ADP-glucose + Amylose <=> ADP + Amylose (R02421, EC 2.4.1.21). Catalysed by starch synthase: CO695_06675.
5. Amylose <=> Starch (R02110, EC 2.4.1.18). Catalysed by 1,4-alpha-glucan branching enzyme: CO695_06690.

[Glycogen degradation, glycogen => glucose-6P (module M00855, partly present)]
1. Starch => D-Glucose 1-phosphate. Starch + Orthophosphate <=> Amylose + D-Glucose 1-phosphate (R02111, EC 2.4.1.1). Catalysed by glycogen phosphorylase: CO695_06670; glycogen debranching enzyme: glgX (CO695_06685).
2. D-Glucose 1-phosphate <=> D-Glucose 6-phosphate (R08639, EC 5.4.2.2). Catalysed by phosphoglucomutase: CO695_17430.

[Further reactions]
* D-Glucose 6-phosphate <=> D-Fructose 6-phosphate (R00771, EC 5.3.1.9). Catalysed by glucose-6-phosphate isomerase: CO695_02705.
* alpha,alpha-Trehalose => alpha,alpha'-Trehalose 6-phosphate. alpha,alpha-Trehalose + Protein N(pi)-phospho-L-histidine <=> alpha,alpha'-Trehalose 6-phosphate + Protein histidine (R02780, EC 2.7.1.201). Catalysed by sugar PTS system EIIA component: CO695_11320.
* Maltose => Maltose 6'-phosphate. Protein N(pi)-phospho-L-histidine + Maltose <=> Protein histidine + Maltose 6'-phosphate (R04111, EC 2.7.1.208). Catalysed by sugar PTS system EIIA component: CO695_11320; maltose/glucose PTS system EIICB component: CO695_06950.
* Dextrin => D-Glucose. Dextrin + H2O <=> D-Glucose + Dextrin (R01791, EC 3.2.1.10). Catalysed by oligo-1,6-glucosidase: CO695_06695.
* Sucrose => D-Glucose + D-Fructose. Sucrose + H2O <=> D-Fructose + D-Glucose (R00801, EC 3.2.1.10, 3.2.1.26). Catalysed by oligo-1,6-glucosidase: CO695_06695; beta-fructofuranosidase: CO695_06960.
* D-Fructose => D-Fructose 6-phosphate. ATP + D-Fructose <=> ADP + D-Fructose 6-phosphate (R00760, EC 2.7.1.4). Catalysed by fructokinase: CO695_01485, CO695_06975.
* Sucrose => Sucrose 6-phosphate. Sucrose + Protein N(pi)-phospho-L-histidine <=> Sucrose 6-phosphate + Protein histidine (R00811, EC 2.7.1.211). Catalysed by sucrose PTS system EIIBCA or EIIBC component: CO695_00565.
* Sucrose 6-phosphate => D-Fructose + D-Glucose 6-phosphate. Sucrose 6-phosphate + H2O <=> D-Fructose + D-Glucose 6-phosphate (R03921, EC 3.2.1.26). Catalysed by beta-fructofuranosidase: CO695_06960.
* Isomaltose => D-Glucose. Isomaltose + H2O <=> alpha-D-Glucose + D-Glucose (R01718, EC 3.2.1.10). Catalysed by oligo-1,6-glucosidase: CO695_06695.

[Modules complete in this genome]
* Glycogen biosynthesis, glucose-1P => glycogen/starch (M00854)
